Organism: Ligilactobacillus salivarius, genome GCF_900094615.1 (Bacilli); 23 of 26 orthologous groups of one pathway present.

- AlaS, Alanyl-tRNA synthetase (COG0013; EC 6.1.1.7): BQ1177_RS01025 (WP_011476171.1, 880 aa)
- AsnS, Aspartyl/asparaginyl-tRNA synthetase (COG0017; EC 6.1.1.22): BQ1177_RS07960 (WP_003700078.1, 433 aa)
- ArgS, Arginyl-tRNA synthetase (COG0018; EC 6.1.1.19): BQ1177_RS07900 (WP_087118653.1, 563 aa)
- AspS, Aspartyl-tRNA synthetase (COG0173; EC 6.1.1.12): BQ1177_RS08460 (WP_081512075.1, 590 aa)
- CysS, Cysteinyl-tRNA synthetase (COG0215; EC 6.1.1.16): BQ1177_RS01630 (WP_003702615.1, 470 aa)
- GatA, Asp-tRNAAsn/Glu-tRNAGln amidotransferase A subunit or related amidase (COG0154; EC 6.3.5.7): BQ1177_RS02190 (WP_004564244.1, 487 aa)
- GatB, Asp-tRNAAsn/Glu-tRNAGln amidotransferase B subunit (COG0064): BQ1177_RS02185 (WP_003702437.1, 477 aa)
- GatC, Asp-tRNAAsn/Glu-tRNAGln amidotransferase C subunit (COG0721): BQ1177_RS02195 (WP_003702422.1, 99 aa)
- GlyS, Glycyl-tRNA synthetase beta subunit (COG0751; EC 6.1.1.14): BQ1177_RS00015 (WP_081512120.1, 693 aa)
- GlyQ, Glycyl-tRNA synthetase alpha subunit (COG0752; EC 6.1.1.14): BQ1177_RS00020 (WP_003700278.1, 305 aa)
- HisS, Histidyl-tRNA synthetase (COG0124; EC 6.1.1.21): BQ1177_RS08455 (WP_003704411.1, 431 aa)
- IleS, Isoleucyl-tRNA synthetase (COG0060; EC 6.1.1.5): BQ1177_RS00670 (WP_014568497.1, 931 aa)
- LeuS, Leucyl-tRNA synthetase (COG0495; EC 6.1.1.4): BQ1177_RS06725 (WP_011475758.1, 805 aa)
- LysU, Lysyl-tRNA synthetase (class II) (COG1190; EC 6.1.1.6): BQ1177_RS02250 (WP_081512598.1, 495 aa)
- MetG, Methionyl-tRNA synthetase (COG0143; EC 6.1.1.10): BQ1177_RS05470 (WP_014568129.1, 675 aa)
- PheS, Phenylalanyl-tRNA synthetase alpha subunit (COG0016; EC 6.1.1.20): BQ1177_RS08215 (WP_049176241.1, 348 aa)
- PheT, Phenylalanyl-tRNA synthetase beta subunit (COG0072; EC 6.1.1.20): BQ1177_RS08220 (WP_087118669.1, 805 aa)
- ProS, Prolyl-tRNA synthetase (COG0442; EC 6.1.1.15): BQ1177_RS07340 (WP_003699897.1, 571 aa)
- SerS, Seryl-tRNA synthetase (COG0172; EC 6.1.1.11): BQ1177_RS05195 (WP_003702338.1, 425 aa)
- TrpS, Tryptophanyl-tRNA synthetase (COG0180; EC 6.1.1.2): BQ1177_RS05430 (WP_003699680.1, 339 aa)
- TyrS, Tyrosyl-tRNA synthetase (COG0162; EC 6.1.1.1): BQ1177_RS02330 (WP_003701368.1, 416 aa)
- ThrS, Threonyl-tRNA synthetase (COG0441; EC 6.1.1.3): BQ1177_RS06990 (WP_081511914.1, 649 aa)
- ValS, Valyl-tRNA synthetase (COG0525; EC 6.1.1.9): BQ1177_RS00820 (WP_087118329.1, 886 aa)
Not found in this genome: GRS1 (COG0423), LysS (COG1384), SepRS (COG2024)

Pathway or system: Aminoacyl-tRNA synthetases.
